Adenosylcobalamin biosynthesis in Burkholderia lata

Class: Cofactor biosynthesis. Proteins placed by automatic annotation (unreviewed entries).

Sub-pathway: cob(II)yrinate a,c-diamide from precorrin-2 (aerobic route)
Step 1 of 10: precorrin-2 C(20)-methyltransferase (EC 2.1.1.130). Genes: Bcep18194_A4822 (Q39GJ9)
  precorrin-2 + S-adenosyl-L-methionine = precorrin-3A + S-adenosyl-L-homocysteine + H(+) [RHEA:16841]

Sub-pathway: cob(II)yrinate a,c-diamide from sirohydrochlorin (anaerobic route)
Step 10 of 10: cobyrinate a,c-diamide synthase (glutamine-hydrolyzing) (EC 6.3.5.11). Genes: cbiA (Bcep18194_A4799, Q39GM2)
  cob(II)yrinate + 2 L-glutamine + 2 ATP + 2 H2O = cob(II)yrinate a,c diamide + 2 L-glutamate + 2 ADP + 2 phosphate + 2 H(+) [RHEA:26289]

Sub-pathway: adenosylcobalamin from cob(II)yrinate a,c-diamide
Step 2 of 7: corrinoid adenosyltransferase (EC 2.5.1.17). Genes: Bcep18194_A4800 (Q39GM1)
  2 cob(II)alamin + reduced [electron-transfer flavoprotein] + 2 ATP = 2 adenosylcob(III)alamin + 2 triphosphate + oxidized [electron-transfer flavoprotein] + 3 H(+) [RHEA:28671]
  2 cob(II)yrinate a,c diamide + reduced [electron-transfer flavoprotein] + 2 ATP = 2 adenosylcob(III)yrinate a,c-diamide + 2 triphosphate + oxidized [electron-transfer flavoprotein] + 3 H(+) [RHEA:11528]
Step 5 of 7: adenosylcobinamide-phosphate guanylyltransferase (EC 2.7.7.62); adenosylcobinamide kinase (EC 2.7.1.156). Genes: Bcep18194_A5778 (Q39DU4)
  adenosylcob(III)inamide phosphate + GTP + H(+) = adenosylcob(III)inamide-GDP + diphosphate [RHEA:22712]
  adenosylcob(III)inamide + ATP = adenosylcob(III)inamide phosphate + ADP + H(+) [RHEA:15769]
  adenosylcob(III)inamide + GTP = adenosylcob(III)inamide phosphate + GDP + H(+) [RHEA:15765]
Step 7 of 7: adenosylcobinamide-GDP ribazoletransferase (EC 2.7.8.26). Genes: cobS (Bcep18194_A5783, Q39DT9)
  alpha-ribazole + adenosylcob(III)inamide-GDP = adenosylcob(III)alamin + GMP + H(+) [RHEA:16049]
  alpha-ribazole 5'-phosphate + adenosylcob(III)inamide-GDP = adenosylcob(III)alamin 5'-phosphate + GMP + H(+) [RHEA:23560]

Not placed at a step:
Member: threonine-phosphate decarboxylase (EC 4.1.1.81). Genes: Bcep18194_A5780 (Q39DU2)
  O-phospho-L-threonine + H(+) = (R)-1-aminopropan-2-yl phosphate + CO2 [RHEA:11492]
Other members. Genes: cobD (Bcep18194_A5779, Q39DU3), cobQ (Bcep18194_A5777, Q39DU5), Bcep18194_A4829 (Q39GJ2), Bcep18194_A4828 (Q39GJ3), Bcep18194_A4826 (Q39GJ5), Bcep18194_A4823 (Q39GJ8), Bcep18194_A4821 (Q39GK0), cobD (Bcep18194_A4188, Q39ID1)
